Thymidylate biosynthesis in Williamsoniiplasma luminosum PIMN-1

Genome GCF_002803985.1 (Mycoplasmota); 3 of 7 orthologous groups present.

- Dut2, Dimeric dUTPase (COG4508; EC 3.6.1.23): ELUMI_RS02065 (WP_025734150.1, 167 aa)
  dUTP + H2O = dUMP + diphosphate + H(+)
- ThyA, Thymidylate synthase (COG0207; EC 2.1.1.45): ELUMI_RS02385 (WP_025734346.1, 289 aa)
  dUMP + (6R)-5,10-methylene-5,6,7,8-tetrahydrofolate = 7,8-dihydrofolate + dTMP
- Tmk, Thymidylate kinase (COG0125; EC 2.7.4.9): ELUMI_RS00825 (WP_025734308.1, 209 aa)
  dTMP + ATP = dTDP + ADP
Not found in this genome: NrdD (COG1328), Dcd (COG0717), Dut (COG0756), ThyX (COG1351)
